Thymidylate biosynthesis in Metamycoplasma hominis ATCC 23114

Genome GCF_000085865.1 (Mycoplasmota); 2 of 7 orthologous groups present.

- Dut2, Dimeric dUTPase (COG4508; EC 3.6.1.23): MHO_RS00385 (WP_012855347.1, 162 aa)
- Tmk, Thymidylate kinase (COG0125; EC 2.7.4.9): MHO_RS00550 (WP_012855375.1, 213 aa)
Not found in this genome: NrdD (COG1328), Dcd (COG0717), Dut (COG0756), ThyA (COG0207), ThyX (COG1351)
